L-serine biosynthesis in Breoghania corrubedonensis

Class: Amino-acid biosynthesis. Proteins placed by automatic annotation (unreviewed entries).

Sub-pathway: L-serine from 3-phospho-D-glycerate
Step 1 of 3: phosphoglycerate dehydrogenase (EC 1.1.1.95); 2-oxoglutarate reductase (EC 1.1.1.399). Genes: C8N35_10945 (A0A2T5V4Q6), C8N35_10685 (A0A2T5V7G6)
  (2R)-3-phosphoglycerate + NAD(+) = 3-phosphooxypyruvate + NADH + H(+) [RHEA:12641]
  (R)-2-hydroxyglutarate + NAD(+) = 2-oxoglutarate + NADH + H(+) [RHEA:49612]
Step 2 of 3: phosphoserine transaminase (EC 2.6.1.52). Genes: C8N35_10682 (A0A2T5V7G7)
  O-phospho-L-serine + 2-oxoglutarate = 3-phosphooxypyruvate + L-glutamate [RHEA:14329]
Step 3 of 3: phosphoserine phosphatase (EC 3.1.3.3). Genes: C8N35_10967 (A0A2T5V4U1)
  O-phospho-D-serine + H2O = D-serine + phosphate [RHEA:24873]
  O-phospho-L-serine + H2O = L-serine + phosphate [RHEA:21208]
